Pathway: Terpenoid backbone biosynthesis - Legionella pneumophila Corby
KEGG pathway lpc00900
Organism: Legionella pneumophila Corby (Prokaryotes > Bacteria > other Gammaproteobacteria > Legionella)
Derived from the reference map by orthology, which does not show that the pathway is active here.
Class: Metabolism > Metabolism of terpenoids and polyketides

Terpenoids, also known as isoprenoids, are a large class of natural products consisting of isoprene (C5) units. There are two biosynthetic pathways, the mevalonate pathway and the non-mevalonate pathway or the MEP/DOXP pathway, for the terpenoid building blocks: isopentenyl diphosphate (IPP) and dimethylallyl diphosphate (DMAPP). The action of prenyltransferases then generates higher-order building blocks: geranyl diphosphate (GPP), farsenyl diphosphate (FPP), and geranylgeranyl diphosphate (GGPP), which are the precursors of monoterpenoids (C10), sesquiterpenoids (C15), and diterpenoids (C20), respectively. Condensation of these building blocks gives rise to the precursors of sterols (C30) and carotenoids (C40). The MEP/DOXP pathway is absent in higher animals and fungi, but in green plants the MEP/DOXP and mevalonate pathways co-exist in separate cellular compartments. The MEP/DOXP pathway, operating in the plastids, is responsible for the formation of essential oil monoterpenes and linalyl acetate, some sesquiterpenes, diterpenes, and carotenoids and phytol. The mevalonate pathway, operating in the cytosol, gives rise to triterpenes, sterols, and most sesquiterpenes.

[C10-C20 isoprenoid biosynthesis, bacteria (module M00364, complete in this genome)]
1) Dimethylallyl diphosphate + Isopentenyl diphosphate => Geranyl diphosphate. Dimethylallyl diphosphate + Isopentenyl diphosphate <=> Diphosphate + Geranyl diphosphate (R01658, EC 2.5.1.1). Catalysed by farnesyl diphosphate synthase: ispA (LPC_1797).
2) Geranyl diphosphate + Isopentenyl diphosphate => trans,trans-Farnesyl diphosphate. Geranyl diphosphate + Isopentenyl diphosphate <=> Diphosphate + trans,trans-Farnesyl diphosphate (R02003, EC 2.5.1.10). Catalysed by farnesyl diphosphate synthase: ispA.
3) trans,trans-Farnesyl diphosphate + Isopentenyl diphosphate => Geranylgeranyl diphosphate. Reaction R02061. No gene is listed for this step.

[C5 isoprenoid biosynthesis, mevalonate pathway (module M00095, partly present)]
1) Acetyl-CoA <=> Acetoacetyl-CoA. 2 Acetyl-CoA <=> CoA + Acetoacetyl-CoA (R00238, EC 2.3.1.9). Catalysed by acetyl-CoA C-acetyltransferase: LPC_1024, atoB (LPC_1269).
2) Acetoacetyl-CoA + Acetyl-CoA => (S)-3-Hydroxy-3-methylglutaryl-CoA. Reaction R01978. No gene is listed for this step.
3) (S)-3-Hydroxy-3-methylglutaryl-CoA => (R)-Mevalonate. Reaction R02082. No gene is listed for this step.
4) (R)-Mevalonate => (R)-5-Phosphomevalonate. ATP + (R)-Mevalonate <=> ADP + (R)-5-Phosphomevalonate (R02245, EC 2.7.1.36). Catalysed by mevalonate kinase: LPC_1525.
5) (R)-5-Phosphomevalonate => (R)-5-Diphosphomevalonate. Reaction R03245. No gene is listed for this step.
6) (R)-5-Diphosphomevalonate => Isopentenyl diphosphate. ATP + (R)-5-Diphosphomevalonate <=> ADP + Orthophosphate + Isopentenyl diphosphate + CO2 (R01121, EC 4.1.1.33). Catalysed by diphosphomevalonate decarboxylase: LPC_1526.
7) Isopentenyl diphosphate <=> Dimethylallyl diphosphate (R01123, EC 5.3.3.2). Catalysed by isopentenyl-diphosphate Delta-isomerase: fni (LPC_1537).

[Further reactions]
* (S)-3-Hydroxy-3-methylglutaryl-CoA <=> (R)-Mevalonate. (R)-Mevalonate + CoA + 2 NAD+ <=> (S)-3-Hydroxy-3-methylglutaryl-CoA + 2 NADH + 2 H+ (R02081, EC 1.1.1.88). Catalysed by hydroxymethylglutaryl-CoA reductase: mvaA (LPC_1538).
* trans-Anhydromevalonate 5-phosphate => Isopentenyl phosphate. trans-Anhydromevalonate 5-phosphate <=> Isopentenyl phosphate + CO2 (R12895, EC 4.1.1.126). Catalysed by flavin prenyltransferase: ubiX (LPC_3169).
* trans,trans-Farnesyl diphosphate => di-trans,poly-cis-Undecaprenyl diphosphate. trans,trans-Farnesyl diphosphate + 8 Isopentenyl diphosphate <=> di-trans,poly-cis-Undecaprenyl diphosphate + 8 Diphosphate (R06447, EC 2.5.1.31). Catalysed by undecaprenyl diphosphate synthase: uppS (LPC_2842).
* trans,trans-Farnesyl diphosphate => all-trans-Octaprenyl diphosphate. trans,trans-Farnesyl diphosphate + 5 Isopentenyl diphosphate <=> all-trans-Octaprenyl diphosphate + 5 Diphosphate (R09248, EC 2.5.1.90). Catalysed by octaprenyl-diphosphate synthase: ispB (LPC_0483).

[Compounds on the reference map, across all species]
Pyruvate; Acetyl-CoA; D-Glyceraldehyde 3-phosphate; Isopentenyl diphosphate; Dimethylallyl diphosphate; Acetoacetyl-CoA; Geranyl diphosphate; Geranylgeranyl diphosphate; (S)-3-Hydroxy-3-methylglutaryl-CoA; (R)-Mevalonate; trans,trans-Farnesyl diphosphate; Dolichyl diphosphate; (R)-5-Phosphomevalonate; (2E,6E)-Farnesol; (R)-5-Diphosphomevalonate; all-trans-Hexaprenyl diphosphate; cis-1,4-Polyisoprene; 2-trans,6-trans-Farnesal; all-trans-Nonaprenyl diphosphate; all-trans-Octaprenyl diphosphate; all-trans-Heptaprenyl diphosphate; Protein C-terminal S-farnesyl-L-cysteine; di-trans,poly-cis-Undecaprenyl diphosphate; Protein C-terminal S-farnesyl-L-cysteine methyl ester; Phytyl diphosphate; ditrans,polycis-Polyprenyl diphosphate; 2-C-Methyl-D-erythritol 4-phosphate; 4-(Cytidine 5'-diphospho)-2-C-methyl-D-erythritol; 2-Phospho-4-(cytidine 5'-diphospho)-2-C-methyl-D-erythritol; 1-Deoxy-D-xylulose 5-phosphate; 2-C-Methyl-D-erythritol 2,4-cyclodiphosphate; 1-Hydroxy-2-methyl-2-butenyl 4-diphosphate; Isoprene; 2-cis,6-trans-Farnesyl diphosphate; all-trans-Decaprenyl diphosphate; trans,octacis-Decaprenyl diphosphate; Farnesylcysteine; 2-cis,6-cis-Farnesyl diphosphate; tritrans,heptacis-Undecaprenyl diphosphate; trans,polycis-Polyprenyl diphosphate; S-Farnesyl protein; trans,trans-Farnesyl phosphate

[Modules complete in this genome]
* C10-C20 isoprenoid biosynthesis, bacteria (M00364)
